L-serine biosynthesis in Tepidimonas taiwanensis

Class: Amino-acid biosynthesis. Proteins placed by automatic annotation (unreviewed entries).

Sub-pathway: L-serine from 3-phospho-D-glycerate
Step 2 of 3: phosphoserine transaminase (EC 2.6.1.52). Genes: serC (Ttaiw_01278, A0A554X8K5)
  O-phospho-L-serine + 2-oxoglutarate = 3-phosphooxypyruvate + L-glutamate [RHEA:14329]
  4-(phosphooxy)-L-threonine + 2-oxoglutarate = (R)-3-hydroxy-2-oxo-4-phosphooxybutanoate + L-glutamate [RHEA:16573]
Step 3 of 3: phosphoserine phosphatase (EC 3.1.3.3). Genes: serB (Ttaiw_02562, A0A554WYF9)
  O-phospho-L-serine + H2O = L-serine + phosphate [RHEA:21208]
  O-phospho-D-serine + H2O = D-serine + phosphate [RHEA:24873]
